Glutathione metabolism in Advenella mimigardefordensis DPN7

Class: Sulfur metabolism. Proteins placed by automatic annotation (unreviewed entries).

Member: gamma-glutamyltransferase (EC 2.3.2.2); glutathione gamma-glutamate hydrolase (EC 3.4.19.13). Genes: MIM_c31450 (W0PEA2)
  an N-terminal (5-L-glutamyl)-[peptide] + an alpha-amino acid = 5-L-glutamyl amino acid + an N-terminal L-alpha-aminoacyl-[peptide] [RHEA:23904]
  glutathione + H2O = L-cysteinylglycine + L-glutamate [RHEA:28807]
  an S-substituted glutathione + H2O = an S-substituted L-cysteinylglycine + L-glutamate [RHEA:59468]
Member: glutathione gamma-glutamate hydrolase (EC 3.4.19.13); gamma-glutamyltransferase (EC 2.3.2.2). Genes: ggt (MIM_c03920, W0P6J9)
  an S-substituted glutathione + H2O = an S-substituted L-cysteinylglycine + L-glutamate [RHEA:59468]
  an N-terminal (5-L-glutamyl)-[peptide] + an alpha-amino acid = 5-L-glutamyl amino acid + an N-terminal L-alpha-aminoacyl-[peptide] [RHEA:23904]
  glutathione + H2O = L-cysteinylglycine + L-glutamate [RHEA:28807]
